# Aminoacyl-tRNA biosynthesis - Macadamia integrifolia (macadamia nut)
KEGG pathway ming00970
Organism: Macadamia integrifolia (macadamia nut) (Eukaryotes > Plants > Eudicots > Protea family)
The steps and any description are KEGG's general ones. This genome's genes are matched to them by orthology.
Class: Genetic Information Processing > Translation

## Reactions
* L-Asparaginyl-tRNA(Asn) => L-Aspartyl-tRNA(Asn). L-Asparaginyl-tRNA(Asn) + L-Glutamate + Orthophosphate + ADP <=> L-Aspartyl-tRNA(Asn) + L-Glutamine + ATP + H2O (R04212, EC 6.3.5.6). Catalysed by aspartyl-tRNA(Asn)/glutamyl-tRNA(Gln) amidotransferase subunit A: 122069709; aspartyl-tRNA(Asn)/glutamyl-tRNA(Gln) amidotransferase subunit B: 122092153; aspartyl-tRNA(Asn)/glutamyl-tRNA(Gln) amidotransferase subunit C: 122066780.
* Glutaminyl-tRNA => L-Glutamyl-tRNA(Gln). Glutaminyl-tRNA + L-Glutamate + Orthophosphate + ADP <=> L-Glutamyl-tRNA(Gln) + L-Glutamine + ATP + H2O (R03905, EC 6.3.5.7). Catalysed by aspartyl-tRNA(Asn)/glutamyl-tRNA(Gln) amidotransferase subunit A: 122069709; aspartyl-tRNA(Asn)/glutamyl-tRNA(Gln) amidotransferase subunit B: 122092153; aspartyl-tRNA(Asn)/glutamyl-tRNA(Gln) amidotransferase subunit C: 122066780.
* L-Glutamate => L-Glutamyl-tRNA(Glu). tRNA(Glu) + L-Glutamate + ATP <=> L-Glutamyl-tRNA(Glu) + Diphosphate + AMP (R05578, EC 6.1.1.17). Catalysed by glutamyl-tRNA synthetase: 122069751, 122078144.

## Other genes on the map
* trnA-UGC (22109128): tRNA-Ala [K14218]
* trnA-UGC (22109146): tRNA-Ala [K14218]
* trnR-UCU (22109106): tRNA-Arg [K14219]
* trnR-ACG (22109134): tRNA-Arg [K14219]
* trnR-ACG (22109143): tRNA-Arg [K14219]
* trnN-GUU (22109130): tRNA-Asn [K14220]
* trnN-GUU (22109133): tRNA-Asn [K14220]
* trnD-GUC (22109108): tRNA-Asp [K14221]
* trnC-GCA (22109107): tRNA-Cys [K14222]
* trnQ-UUG (22109103): tRNA-Gln [K14223]
* trnE-UUC (22109110): tRNA-Glu [K14224]
* trnG-UCC (22109105): tRNA-Gly [K14225]
* trnG-UCC (22109113): tRNA-Gly [K14225]
* trnH-GUG (22109101): tRNA-His [K14226]
* trnI-GAU (22109139): tRNA-Ile [K14227]
* trnI-GAU (22109140): tRNA-Ile [K14227]
* trnL-UAA (22109117): tRNA-Leu [K14228]
* trnL-CAA (22109125): tRNA-Leu [K14228]
* trnL-UAG (22109132): tRNA-Leu [K14228]
* trnL-CAA (22109137): tRNA-Leu [K14228]
* trnK-UUU (22109102): tRNA-Lys [K14229]
* trnM-CAU (22109114): tRNA-Met [K14230]
* trnM-CAU (22109120): tRNA-Met [K14230]
* trnI-CAU (22109124): tRNA-Ile [K14230]
* trnI-CAU (22109138): tRNA-Ile [K14230]
* trnF-GAA (22109118): tRNA-Phe [K14231]
* trnP-UGG (22109122): tRNA-Pro [K14232]
* trnP-GGG (22109123): tRNA-Pro [K14232]
* trnS-GCU (22109104): tRNA-Ser [K14233]
* trnS-UGA (22109112): tRNA-Ser [K14233]
* trnS-GGA (22109115): tRNA-Ser [K14233]
* trnT-GGU (22109111): tRNA-Thr [K14234]
* trnT-UGU (22109116): tRNA-Thr [K14234]
* trnW-CCA (22109121): tRNA-Trp [K14235]
* trnY-GUA (22109109): tRNA-Tyr [K14236]
* trnV-UAC (22109119): tRNA-Val [K14237]
* trnV-GAC (22109126): tRNA-Val [K14237]
* trnV-GAC (22109147): tRNA-Val [K14237]
